PWY-8425 in Minicystis rosea
Subsystem of Minicystis-rosea (paromita98/RECONSTRUCTION-OF-GENOME-SCALE-METABOLIC-MODEL), a genome-scale metabolic model of Minicystis rosea. It holds 14 reactions and 12 genes.

1. Acetyl-CoA:acetyl-CoA C-acetyltransferase (rxn00178_c0), EC 2.3.1.16, 2.3.1.9
   2 Acetyl-CoA <-> CoA + Acetoacetyl-CoA  (cytosol)
   Genes: NZ_CP016211_1_11582027_11580825 or NZ_CP016211_1_11746248_11747453 or NZ_CP016211_1_11976313_11975165 or NZ_CP016211_1_12117659_12118888 or NZ_CP016211_1_13986125_13987357 or NZ_CP016211_1_3589610_3588408 or NZ_CP016211_1_3790429_3789248

2. (R)-3-Hydroxybutanoyl-CoA:NADP+ oxidoreductase (rxn01453_c0), EC 1.1.1.36
   H+ + NADPH + Acetoacetyl-CoA -> NADP + (R)-3-Hydroxybutanoyl-CoA  (cytosol)
   Genes: NZ_CP016211_1_11580720_11578555 or NZ_CP016211_1_3588339_3586228

3. (3R)-3-Hydroxybutanoyl-CoA hydro-lyase (rxn02168_c0), EC 4.2.1.55
   (R)-3-Hydroxybutanoyl-CoA <-> H2O + Crotonyl-CoA  (cytosol)

4. (S)-3-Hydroxybutanoyl-CoA hydro-lyase (rxn02167_c0), EC 4.2.1.55
   (S)-3-Hydroxybutyryl-CoA <-> H2O + Crotonyl-CoA  (cytosol)

5. rxn03874 (rxn03874_c0), EC 4.2.1.55
   H+ + H2O + Crotonyl-CoA <-> 3-Hydroxybutanoyl-CoA  (cytosol)

6. (S)-3-Hydroxybutanoyl-CoA:NADP+ oxidoreductase (rxn03861_c0), EC 1.1.1.36
   2 H+ + NADPH + Acetoacetyl-CoA -> NADP + 3-Hydroxybutanoyl-CoA  (cytosol)
   Genes: NZ_CP016211_1_11580720_11578555 or NZ_CP016211_1_3588339_3586228 or NZ_CP016211_1_12355973_12355128

7. 3_Hydroxybutyryl_CoA_reductase (rxn11381_c0), EC 1.1.1.36
   NAD + M_3_Hydroxybutyryl_CoA <-> 2 H+ + NADH + Acetoacetyl-CoA  (cytosol)
   Genes: NZ_CP016211_1_11580720_11578555 or NZ_CP016211_1_3588339_3586228

8. butanoyl-CoA:acetyl-CoA C-butanoyltransferase (rxn00874_c0), EC 2.3.1.16, 2.3.1.9
   Acetyl-CoA + Butyryl-CoA <-> CoA + 3-Oxohexanoyl-CoA  (cytosol)
   Genes: NZ_CP016211_1_11582027_11580759 or NZ_CP016211_1_11746263_11747450

9. (3R)-3-Hydroxyacyl-CoA:NADP+ oxidoreductase (rxn12770_c0), EC 1.1.1.36
   H+ + NADPH + 3-Oxohexanoyl-CoA <-> NADP + (R)-Hydroxyhexanoyl-CoA  (cytosol)
   Genes: NZ_CP016211_1_11580720_11578555 or NZ_CP016211_1_3588339_3586228

10. (3R)-3-Hydroxyacyl-CoA:NADP+ oxidoreductase (rxn06038_c0), EC 1.1.1.36
   NADP + (R)-3-Hydroxyacyl-CoA <-> H+ + NADPH + 3-Oxoacyl-CoA  (cytosol)
   Genes: NZ_CP016211_1_11580720_11578555 or NZ_CP016211_1_3588339_3586228

11. (3R)-3-Hydroxyacyl-CoA:NADP+ oxidoreductase (rxn12767_c0), EC 1.1.1.36
   H+ + NADPH + 3-Oxodecanoyl-CoA <-> NADP + (R)-Hydroxydecanoyl-CoA  (cytosol)
   Genes: NZ_CP016211_1_11580720_11578555 or NZ_CP016211_1_3588339_3586228

12. (R)-Hydroxyacyl-CoA:NADP oxidoreductase (rxn12768_c0), EC 1.1.1.36
   H+ + NADPH + 3-Oxododecanoyl-CoA <-> NADP + (R)-3-Hydroxydodecanoyl-CoA  (cytosol)
   Genes: NZ_CP016211_1_11580720_11578555 or NZ_CP016211_1_3588339_3586228

13. (3R)-3-Hydroxyacyl-CoA:NADP+ oxidoreductase (rxn12769_c0), EC 1.1.1.36
   H+ + NADPH + 3-Oxotetradecanoyl-CoA <-> NADP + (R)-3-hydroxytetradecanoyl-coa  (cytosol)
   Genes: NZ_CP016211_1_11580720_11578555 or NZ_CP016211_1_3588339_3586228

14. (3R)-3-Hydroxyacyl-CoA:NADP+ oxidoreductase (rxn12771_c0), EC 1.1.1.36
   H+ + NADPH + 3-Oxooctanoyl-CoA <-> NADP + (R)-Hydroxyoctanoyl-CoA  (cytosol)
   Genes: NZ_CP016211_1_11580720_11578555 or NZ_CP016211_1_3588339_3586228

Genes: NZ_CP016211_1_11582027_11580825, NZ_CP016211_1_11746248_11747453, NZ_CP016211_1_11976313_11975165, NZ_CP016211_1_12117659_12118888, NZ_CP016211_1_13986125_13987357, NZ_CP016211_1_3589610_3588408, NZ_CP016211_1_3790429_3789248, NZ_CP016211_1_11582027_11580759, NZ_CP016211_1_11746263_11747450, NZ_CP016211_1_11580720_11578555, NZ_CP016211_1_3588339_3586228, NZ_CP016211_1_12355973_12355128